Organism: Pelagimonas phthalicica. Proteins placed by automatic annotation (unreviewed entries).

Member: acyl phosphate:glycerol-3-phosphate acyltransferase (EC 2.3.1.275). Genes: plsY (TRP8649_00029, A0A238J722)
  an acyl phosphate + sn-glycerol 3-phosphate = a 1-acyl-sn-glycero-3-phosphate + phosphate [RHEA:34075]
Member: phosphate acyltransferase (EC 2.3.1.274). Genes: plsX (TRP8649_02248, A0A238JD59)
  a fatty acyl-[ACP] + phosphate = an acyl phosphate + holo-[ACP] [RHEA:42292]

Pathway: phospholipid metabolism (lipid metabolism) in Pelagimonas phthalicica.
